Cofactor and Prosthetic Group Biosynthesis in Cribrihabitans marinus DSM 29340
Subsystem of EMBL GEMs Cribrihabitans marinus DSM 29340, a genome-scale metabolic model of Cribrihabitans marinus DSM 29340. It holds 127 reactions and 109 genes.
The model file names no subsystems; reactions are grouped by the subsystem or pathway that their identifiers have in BiGG, VMH, KEGG or MetaCyc, so a group may be only a fragment of its pathway.

reaction | equation | compartment | EC | gene rule | PMID
4-amino-4-deoxychorismate synthase | Chorismate + L-Glutamine => 4-amino-4-deoxychorismate + L-Glutamate | cytosol | 2.6.1.85 | WP_092362494.1 | -
4-aminobenzoate synthase | 4-amino-4-deoxychorismate => 4-Aminobenzoate + H+ + Pyruvate | cytosol | 4.1.3.38 | WP_092362494.1 or WP_092363378.1 | -
Dihydropteroate synthase | 4-Aminobenzoate + 6-hydroxymethyl-dihydropterin pyrophosphate => Dihydropteroate + Diphosphate | cytosol | 2.5.1.15 | WP_092362807.1 | -
Dihydrofolate synthase | ATP + Dihydropteroate + L-Glutamate => ADP + 7,8-Dihydrofolate + H+ + Phosphate | cytosol | 6.3.2.17 | WP_092364934.1 | -
Dihydrofolate reductase | 7,8-Dihydrofolate + H+ + NADPH <=> NADP+ + 5,6,7,8-Tetrahydrofolate | cytosol | 1.5.1.3 | - | -
1-deoxy-D-xylulose 5-phosphate synthase | Glyceraldehyde 3-phosphate + H+ + Pyruvate => CO2 + 1-deoxy-D-xylulose 5-phosphate | cytosol | 2.2.1.7 | WP_092370081.1 | -
1-deoxy-D-xylulose reductoisomerase | 1-deoxy-D-xylulose 5-phosphate + H+ + NADPH => 2-C-methyl-D-erythritol 4-phosphate + NADP+ | cytosol | 1.1.1.267 | WP_092361617.1 | -
2-C-methyl-D-erythritol 4-phosphate cytidylyltransferase | 2-C-methyl-D-erythritol 4-phosphate + CTP + H+ => 4-(cytidine 5'-diphospho)-2-C-methyl-D-erythritol + Diphosphate | cytosol | 2.7.7.60 | - | -
4-(cytidine 5'-diphospho)-2-C-methyl-D-erythritol kinase | 4-(cytidine 5'-diphospho)-2-C-methyl-D-erythritol + ATP => 2-phospho-4-(cytidine 5'-diphospho)-2-C-methyl-D-erythritol + ADP + H+ | cytosol | 2.7.1.148 | WP_092368225.1 | -
2-C-methyl-D-erythritol 2,4-cyclodiphosphate synthase | 2-phospho-4-(cytidine 5'-diphospho)-2-C-methyl-D-erythritol => 2-C-methyl-D-erythritol 2,4-cyclodiphosphate + CMP | cytosol | 4.6.1.12 | WP_092363699.1 | -
2C-methyl-D-erythritol 2,4 cyclodiphosphate dehydratase | 2-C-methyl-D-erythritol 2,4-cyclodiphosphate + NADH => 1-hydroxy-2-methyl-2-(E)-butenyl 4-diphosphate + H2O + NAD+ | cytosol | - | WP_092361881.1 | -
1-hydroxy-2-methyl-2-(E)-butenyl 4-diphosphate reductase (dmpp) | H+ + 1-hydroxy-2-methyl-2-(E)-butenyl 4-diphosphate + NADH => Dimethylallyl diphosphate + H2O + NAD+ | cytosol | 1.17.1.2 | WP_092362392.1 or WP_092369916.1 | -
Dimethylallyltranstransferase | Dimethylallyl diphosphate + Isopentenyl diphosphate => Geranyl diphosphate + Diphosphate | cytosol | 2.5.1.1 | WP_092368227.1 or WP_092370078.1 | -
Geranyltranstransferase | Geranyl diphosphate + Isopentenyl diphosphate => Farnesyl diphosphate + Diphosphate | cytosol | 2.5.1.10 | WP_092368227.1 or WP_092370078.1 | -
Heme O synthase | Farnesyl diphosphate + H2O + Protoheme => Heme O + Diphosphate | cytosol | 2.5.1.- | WP_092366807.1 | -
Octaprenyl pyrophosphate synthase | Farnesyl diphosphate + 5 Isopentenyl diphosphate => All-trans-Octaprenyl diphosphate + 5 Diphosphate | cytosol | 2.5.1.90 | WP_092368227.1 | -
1,4-dihydroxy-2-naphthoate octaprenyltransferase | 1,4-Dihydroxy-2-naphthoate + All-trans-Octaprenyl diphosphate => 2-Demethylmenaquinone 8 + CO2 + H+ + Diphosphate | cytosol | - | - | -
S-adenosylmethione:2-demethylmenaquinone methyltransferase | 2-Demethylmenaquinone 8 + S-Adenosyl-L-methionine => S-Adenosyl-L-homocysteine + H+ + Menaquinone 8 | cytosol | - | WP_092369993.1 or WP_092371658.1 | -
Undecaprenyl diphosphate synthase | Farnesyl diphosphate + 8 Isopentenyl diphosphate => 8 Diphosphate + Undecaprenyl diphosphate | cytosol | 2.5.1, 2.5.1.31, 2.5.1. | WP_092361621.1 | -
Isopentenyl-diphosphate D-isomerase | Isopentenyl diphosphate <=> Dimethylallyl diphosphate | cytosol | 5.3.3.2 | WP_092365534.1 | -
1-hydroxy-2-methyl-2-(E)-butenyl 4-diphosphate reductase (ipdp) | H+ + 1-hydroxy-2-methyl-2-(E)-butenyl 4-diphosphate + NADH => H2O + Isopentenyl diphosphate + NAD+ | cytosol | 1.17.1.2 | WP_092362392.1 or WP_092369916.1 | -
Pyridoxine 5'-phosphate synthase | 1-deoxy-D-xylulose 5-phosphate + NAD+ + O-Phospho-4-hydroxy-L-threonine => CO2 + H+ + 2 H2O + NADH + Pyridoxine 5'-phosphate + Phosphate | cytosol | - | WP_092361703.1 or (WP_092361703.1 and WP_092369898.1) | -
Pyridoxine 5'-phosphate oxidase | O2 + Pyridoxine 5'-phosphate => Hydrogen peroxide + Pyridoxal 5'-phosphate | cytosol | 1.4.3.5 | WP_092371264.1 | -
D-alanine transaminase | D-Alanine + Pyridoxal 5'-phosphate => Pyridoxamine 5'-phosphate + Pyruvate | cytosol | - | WP_092366926.1 | -
Hypothetical enyme | H2O + Pyridoxamine 5'-phosphate => Phosphate + Pyridoxamine | cytosol | 3.1.3.74 | - | -
Pyridoxamine 5'-phosphate oxidase | H2O + O2 + Pyridoxamine 5'-phosphate => Hydrogen peroxide + Ammonium + Pyridoxal 5'-phosphate | cytosol | 1.4.3.5 | WP_092371264.1 | -
Alanine transaminase | L-Alanine + Pyridoxal 5'-phosphate => Pyridoxamine 5'-phosphate + Pyruvate | cytosol | - | WP_092366926.1 | -
Thiazole phosphate synthesis | ATP + L-Cysteine + 1-deoxy-D-xylulose 5-phosphate + L-Tyrosine => 4-Methyl-5-(2-phosphoethyl)-thiazole + L-Alanine + AMP + CO2 + H+ + H2O + Diphosphate + 4-Hydroxy-benzyl alcohol | cytosol | - | WP_092365207.1 | -
Thiamine-phosphate diphosphorylase | 2-Methyl-4-amino-5-hydroxymethylpyrimidine diphosphate + 4-Methyl-5-(2-phosphoethyl)-thiazole + H+ => Diphosphate + Thiamin monophosphate | cytosol | 2.5.1.3 | WP_092363796.1 or WP_092365204.1 | -
Thiamine-phosphate kinase | ATP + Thiamin monophosphate => ADP + Thiamine diphosphate | cytosol | 2.7.4.16 | - | -
Thiamin pyrophosphatase | H2O + Thiamine diphosphate => H+ + Phosphate + Thiamin monophosphate | cytosol | 3.6.1.15 | WP_092368160.1 | -
Gamma-glutamylcysteine synthetase | ATP + L-Cysteine + L-Glutamate => ADP + Gamma-L-Glutamyl-L-cysteine + H+ + Phosphate | cytosol | 6.3.2.2 | - | -
Glutathione synthetase | ATP + Gamma-L-Glutamyl-L-cysteine + Glycine => ADP + Reduced glutathione + H+ + Phosphate | cytosol | 6.3.2.3 | WP_092368393.1 | -
Formaldehyde glutathione ligase (spontaneous) | Formaldehyde + Reduced glutathione <=> Hydroxymethylglutathione | cytosol | 4.4.1.22 | none (spontaneous) | -
Formaldehyde dehydrogenase | Hydroxymethylglutathione + NAD+ <=> S-Formylglutathione + H+ + NADH | cytosol | 1.1.1, 1.1.1.284 | WP_092367941.1 | -
S-Formylglutathione hydralase | S-Formylglutathione + H2O => Formate + Reduced glutathione + H+ | cytosol | 3.1.2.12 | WP_092367960.1 | -
Glutathione oxidoreductase | Oxidized glutathione + H+ + NADPH <=> 2 Reduced glutathione + NADP+ | cytosol | 1.8.1.7 | WP_092362746.1 or WP_092371608.1 | -
Glutamyl-tRNA synthetase | ATP + L-Glutamate + TRNA (Glu) => AMP + L-Glutamyl-tRNA(Glu) + Diphosphate | cytosol | 6.1.1.24 | WP_092368474.1 or WP_092370831.1 | -
Glutamyl-tRNA reductase | L-Glutamyl-tRNA(Glu) + H+ + NADPH => L-Glutamate 1-semialdehyde + NADP+ + TRNA (Glu) | cytosol | 1.2.1.70 | - | -
Glutamate-1-semialdehyde aminotransferase | L-Glutamate 1-semialdehyde <=> 5-Amino-4-oxopentanoate | cytosol | 5.4.3.8 | - | -
Porphobilinogen synthase | 2 5-Amino-4-oxopentanoate => H+ + 2 H2O + Porphobilinogen | cytosol | 4.2.1.24 | WP_092363743.1 | -
Hydroxymethylbilane synthase | H2O + 4 Porphobilinogen => Hydroxymethylbilane + 4 Ammonium | cytosol | 4.3.1.8 | - | -
Uroporphyrinogen-III synthase | Hydroxymethylbilane => H2O + Uroporphyrinogen III | cytosol | 4.2.1.75 | WP_092367060.1 | -
Uroporphyrinogen methyltransferase | 2 S-Adenosyl-L-methionine + Uroporphyrinogen III => 2 S-Adenosyl-L-homocysteine + Dihydrosirohydrochlorin + H+ | cytosol | 2.1.1.107 | WP_092361941.1 or WP_092367060.1 or WP_092370343.1 | -
Sirohydrochlorin dehydrogenase (NAD) | Dihydrosirohydrochlorin + NAD+ => H+ + NADH + Sirohydrochlorin | cytosol | 1.3.1.76 | WP_092361941.1 or WP_092370343.1 | -
Sirohydrochlorin ferrochelatase | Fe2+ + Sirohydrochlorin => 3 H+ + Siroheme | cytosol | 4.99.1.4 | WP_092361941.1 or WP_092370343.1 | -
Uroporphyrinogen decarboxylase (uroporphyrinogen III) | 4 H+ + Uroporphyrinogen III => 4 CO2 + Coproporphyrinogen III | cytosol | 4.1.1.37 | WP_092368069.1 | -
Coproporphyrinogen oxidase (O2 required) | Coproporphyrinogen III + 2 H+ + O2 => 2 CO2 + 2 H2O + Protoporphyrinogen IX | cytosol | 1.3.3.3 | WP_092368048.1 | -
Protoporphyrinogen oxidase (aerobic) | 1.5 O2 + Protoporphyrinogen IX => 3 H2O + Protoporphyrin | cytosol | 1.3.3.4 | WP_092361713.1 or WP_092364523.1 or WP_092365341.1 | -
Ferrochelatase | Fe2+ + Protoporphyrin => 2 H+ + Protoheme | cytosol | 4.99.1.1 | WP_092365131.1 | -
Oxygen Independent coproporphyrinogen-III oxidase | 2 S-Adenosyl-L-methionine + Coproporphyrinogen III => 2 CO2 + 2 5'-Deoxyadenosine + 2 L-Methionine + Protoporphyrinogen IX | cytosol | 1.3.99.22 | WP_092364466.1 or WP_092365322.1 | -
5'-deoxyadenosine nuclosidase | 5'-Deoxyadenosine + H2O => 5'-deoxyribose + Adenine | cytosol | - | - | -
O-Phospho-4-hydroxy-L-threonine:2-oxoglutarate aminotransferase | L-Glutamate + 2-Oxo-3-hydroxy-4-phosphobutanoate <=> 2-Oxoglutarate + O-Phospho-4-hydroxy-L-threonine | cytosol | 2.6.1.52 | - | -
4-Hydroxy-L-threonine synthase | H2O + O-Phospho-4-hydroxy-L-threonine => 4-Hydroxy-L-threonine + Phosphate | cytosol | 4.2.3.1 | WP_092366819.1 | -
4-Hydroxy-L-threonine kinase | 4-Hydroxy-L-threonine + ATP => ADP + H+ + O-Phospho-4-hydroxy-L-threonine | cytosol | 2.7.1 | - | -
S-adenosylmethione:2-demthylmenaquinole methyltransferase (menaquinone 8) | 2-Demethylmenaquinol 8 + S-Adenosyl-L-methionine => S-Adenosyl-L-homocysteine + H+ + Menaquinol 8 | cytosol | 2.1.1.163 | WP_092369993.1 or WP_092371637.1 | -
Aspartate 1-decarboxylase | L-Aspartate + H+ => Beta-Alanine + CO2 | cytosol | 4.1.1.15 | WP_092367899.1 | -
Pantothenate synthase | Beta-Alanine + ATP + (R)-Pantoate => AMP + H+ + (R)-Pantothenate + Diphosphate | cytosol | 6.3.2.1 | WP_092365006.1 | -
Pantothenate kinase | ATP + (R)-Pantothenate => D-4'-Phosphopantothenate + ADP + H+ | cytosol | 2.7.1.33 | WP_092362953.1 | -
Phosphopantothenate-cysteine ligase | D-4'-Phosphopantothenate + CTP + L-Cysteine => N-((R)-4-Phosphopantothenoyl)-L-cysteine + CMP + H+ + Diphosphate | cytosol | 6.3.2.5 | WP_092368411.1 | -
Phosphopantothenoylcysteine decarboxylase | N-((R)-4-Phosphopantothenoyl)-L-cysteine + H+ => CO2 + Pantetheine 4'-phosphate | cytosol | 4.1.1.36 | WP_092368411.1 | -
Pantetheine-phosphate adenylyltransferase | ATP + H+ + Pantetheine 4'-phosphate => Dephospho-CoA + Diphosphate | cytosol | 2.7.7.3 | WP_092363537.1 | -
Dephospho-CoA kinase | ATP + Dephospho-CoA => ADP + CoA + H+ | cytosol | 2.7.1.24 | WP_092365352.1 | -
Biotin synthase | Dethiobiotin + 2 Sulfur <=> Biotin + Hydrogen sulfide | cytosol | 2.8.1.6 | - | -
Cyclic pyranopterin monophosphate synthase | GTP + H2O => Cyclic pyranopterin monophosphate + Diphosphate | cytosol | 4.1.99.18 | WP_092362901.1 and WP_092370819.1 | -
Molybdopterin synthase | Cyclic pyranopterin monophosphate + Cu2+ + 2 MoaD Protein with thiocarboxylate => 5 H+ + 2 MoaD Protein with carboxylate + Molybdopterin | cytosol | - | WP_092368098.1 and WP_092368101.1 | -
Molybdopterin synthase sulfurylase | ATP + H+ + MoaD Protein with carboxylate => MoaD Protein with bound AMP + Diphosphate | cytosol | - | - | -
MoaD sulfuration (nadh, assumed) | IscS with bound sulfur + MoaD Protein with bound AMP + NADH => AMP + IscS sulfur acceptor protein + MoaD Protein with thiocarboxylate + NAD+ | cytosol | - | - | -
ISC Cysteine desulfuration | L-Cysteine + IscS sulfur acceptor protein => L-Alanine + IscS with bound sulfur | cytosol | - | WP_092364170.1 | -
Molybdopterin adenylyltransferase | ATP + H+ + Molybdopterin => Adenylated molybdopterin + Diphosphate | cytosol | 2.7.7.75 | WP_092368151.1 | -
Bis-molybdenum cofactor synthase | Molybdenum cofactor + Adenylated molybdopterin => AMP + Bis-molybdenum cofactor + Cu2+ | cytosol | - | WP_092368805.1 or WP_092370822.1 | -
Bis-molybdopterin guanine dinucleotide synthase (single GDP) | Bis-molybdenum cofactor + GTP + H+ => Bis-molybdopterin mono-guanine dinucleotide + Diphosphate | cytosol | - | WP_092368196.1 or WP_092368199.1 or WP_092368202.1 | -
Bis-molybdopterin guanine dinucleotide synthase | Bis-molybdopterin mono-guanine dinucleotide + GTP + H+ => Bis-molybdopterin guanine dinucleotide + Diphosphate | cytosol | - | WP_092368196.1 or WP_092368199.1 or WP_092368202.1 | -
Molybdenum cofactor synthase | 2 H+ + Molybdate + Adenylated molybdopterin => AMP + Cu2+ + H2O + Molybdenum cofactor | cytosol | - | WP_092368805.1 or WP_092370822.1 | -
3,4-Dihydroxy-2-butanone-4-phosphate synthase | D-Ribulose 5-phosphate => 3,4-dihydroxy-2-butanone 4-phosphate + Formate + H+ | cytosol | 4.1.99.12 | WP_092364679.1 or WP_092366290.1 | -
Riboflavin synthase | 4-(1-D-Ribitylamino)-5-aminouracil + 3,4-dihydroxy-2-butanone 4-phosphate => 6,7-Dimethyl-8-(1-D-ribityl)lumazine + 2 H2O + Phosphate | cytosol | 2.5.1.78 | - | -
Riboflavin synthase | 2 6,7-Dimethyl-8-(1-D-ribityl)lumazine => 4-(1-D-Ribitylamino)-5-aminouracil + Riboflavin | cytosol | 2.5.1.9 | WP_092362014.1 or WP_092366287.1 | -
Riboflavin kinase | ATP + Riboflavin => ADP + FMN + H+ | cytosol | 2.7.1.26 | WP_092367186.1 | -
FMN adenylyltransferase | ATP + FMN + H+ => FAD + Diphosphate | cytosol | 2.7.7.2 | WP_092367186.1 | -
FMN reductase | FMN + H+ + NADH => Reduced FMN + NAD+ | cytosol | 1.5.1.42 | WP_092367697.1 or WP_092367721.1 | -
FMN reductase | FMN + H+ + NADPH => Reduced FMN + NADP+ | cytosol | 1.5.1.39 | WP_092367697.1 | -
1,4-dihydroxy-2-napthoyl-CoA synthase | H+ + O-Succinylbenzoyl-CoA => 1,4-dihydroxy-2-napthoyl-CoA + H2O | cytosol | - | - | -
1,4-dihydroxy-2-napthoyl-CoA thioesterase | 1,4-dihydroxy-2-napthoyl-CoA + H2O => CoA + 1,4-Dihydroxy-2-naphthoate + H+ | cytosol | - | WP_092366688.1 | -
1-Deoxy-D-xylulose kinase | ATP + 1-deoxy-D-xylulose => ADP + 1-deoxy-D-xylulose 5-phosphate + H+ | cytosol | 2.7.1 | WP_092370647.1 | -
Erythrose 4-phosphate dehydrogenase | D-Erythrose 4-phosphate + H2O + NAD+ <=> 4-Phospho-D-erythronate + 2 H+ + NADH | cytosol | 1.2.1.72 | WP_092362491.1 or WP_092371112.1 | -
Erythronate 4-phosphate (4per) dehydrogenase | 4-Phospho-D-erythronate + NAD+ <=> H+ + NADH + 2-Oxo-3-hydroxy-4-phosphobutanoate | cytosol | 1.1.1.290 | - | -
GDP diphosphokinase | ATP + GDP => AMP + H+ + Guanosine 3',5'-bis(diphosphate) | cytosol | 2.7.6.5 | WP_092369904.1 | -
Guanosine-3',5'-bis(diphosphate) 3'-diphosphatase | H2O + Guanosine 3',5'-bis(diphosphate) => GDP + Diphosphate | cytosol | 3.1.7.2 | WP_092369904.1 | -
GTP cyclohydrolase I | GTP + H2O => 2-Amino-4-hydroxy-6-(erythro-1,2,3-trihydroxypropyl)dihydropteridine triphosphate + Formate + H+ | cytosol | 3.5.4.16 | WP_092363101.1 | -
Dihydroneopterin triphosphate pyrophosphatase | 2-Amino-4-hydroxy-6-(erythro-1,2,3-trihydroxypropyl)dihydropteridine triphosphate + H2O => Dihydroneopterin monophosphate + H+ + Diphosphate | cytosol | 3.6.1.67 | WP_092361398.1 or WP_092364436.1 or WP_092364984.1 or WP_092365171.1 or WP_092367718.1 or WP_092371121.1 | -
Dihydroneopterin monophosphate dephosphorylase | Dihydroneopterin monophosphate + H2O => Dihydroneopterin + Phosphate | cytosol | 3.6.1.- | WP_092361398.1 or WP_092364436.1 or WP_092364984.1 or WP_092367718.1 or WP_092371121.1 | -
Dihydroneopterin aldolase reversible | Dihydroneopterin <=> 6-hydroxymethyl dihydropterin + Glycolaldehyde | cytosol | 4.1.2.25 | WP_092366662.1 | -
6-hydroxymethyl-dihydropterin pyrophosphokinase | 6-hydroxymethyl dihydropterin + ATP => 6-hydroxymethyl-dihydropterin pyrophosphate + AMP + H+ | cytosol | 2.7.6.3 | WP_092369910.1 | -
GTP cyclohydrolase II (25drapp) | GTP + 3 H2O => 2,5-Diamino-6-(ribosylamino)-4-(3H)-pyrimidinone 5'-phosphate + Formate + 2 H+ + Diphosphate | cytosol | 3.5.4.25 | WP_092364679.1 or WP_092366290.1 | -
Diaminohydroxyphosphoribosylaminopryrimidine deaminase (25drapp) | 2,5-Diamino-6-(ribosylamino)-4-(3H)-pyrimidinone 5'-phosphate + H+ + H2O => 5-Amino-6-(5'-phosphoribosylamino)uracil + Ammonium | cytosol | 3.5.4.26 | WP_092362020.1 | -
5-amino-6-(5-phosphoribosylamino)uracil reductase | 5-Amino-6-(5'-phosphoribosylamino)uracil + H+ + NADPH => 5-Amino-6-(5'-phosphoribitylamino)uracil + NADP+ | cytosol | 1.1.1.193 | WP_092362020.1 | -
Pyrimidine phosphatase | 5-Amino-6-(5'-phosphoribitylamino)uracil + H2O => 4-(1-D-Ribitylamino)-5-aminouracil + Phosphate | cytosol | 3.1.3.- | - | -
GTP diphosphokinase | ATP + GTP => AMP + Guanosine 3'-diphosphate 5'-triphosphate + H+ | cytosol | 2.7.6.5 | WP_092369904.1 | -
Guanosine 3'-diphosphate 5'-triphosphate 3'-diphosphatase | Guanosine 3'-diphosphate 5'-triphosphate + H2O => GTP + Diphosphate | cytosol | 3.1.7.2 | WP_092369904.1 | -
Hydroxymethylpyrimidine kinase (ATP) | 4-Amino-5-hydroxymethyl-2-methylpyrimidine + ATP => 4-Amino-2-methyl-5-phosphomethylpyrimidine + ADP + H+ | cytosol | 2.7.1.49 | WP_092363796.1 or WP_092365216.1 | -
Phosphomethylpyrimidine kinase | 4-Amino-2-methyl-5-phosphomethylpyrimidine + ATP => 2-Methyl-4-amino-5-hydroxymethylpyrimidine diphosphate + ADP | cytosol | 2.7.4.7 | WP_092363796.1 or WP_092365216.1 | -
2-Methyl-4-amino-5-hydroxymethylpyrimidine diphosphatase | 2-Methyl-4-amino-5-hydroxymethylpyrimidine diphosphate + H2O => 4-Amino-2-methyl-5-phosphomethylpyrimidine + H+ + Phosphate | cytosol | - | WP_092368160.1 | -
Isochorismate synthase | Chorismate <=> Isochorismate | cytosol | 5.4.4.2 | - | -
Isochorismatase | H2O + Isochorismate => 2,3-Dihydro-2,3-dihydroxybenzoate + Pyruvate | cytosol | 3.3.2.1 | - | -
2,3-dihydro-2,3-dihydroxybenzoate dehydrogenase | 2,3-Dihydro-2,3-dihydroxybenzoate + NAD+ <=> 2,3-Dihydroxybenzoate + H+ + NADH | cytosol | 1.3.1.28 | WP_092364753.1 or WP_092368331.1 | -
2,3-dihydroxybenzoate adenylate synthase | 2,3-Dihydroxybenzoate + ATP + H+ => (2,3-Dihydroxybenzoyl)adenylate + Diphosphate | cytosol | 2.7.7.58 | - | -
Enterochelin synthase | 3 (2,3-Dihydroxybenzoyl)adenylate + 3 L-seryl-AMP => 6 AMP + Enterochelin + 6 H+ | cytosol | - | WP_092362470.1 | -
Lipoyl(octanoyl) transferase | H+ + Octanoyl-ACP (n-C8:0ACP) => Acyl carrier protein + Octanoate (protein bound) | cytosol | - | WP_092366196.1 | -
Lipoate synthase | [4Fe-4S] iron-sulfur cluster + 2 S-Adenosyl-L-methionine + H+ + NAD+ + Octanoate (protein bound) => [2Fe-2S] iron-sulfur cluster + 2 5'-Deoxyadenosine + 2 Fe2+ + Lipoate (protein bound) + 2 L-Methionine + NADH | cytosol | - | WP_092364343.1 | -
Biotin synthase | [2Fe-2S] iron-sulfur cluster + S-Adenosyl-L-methionine + Dethiobiotin => [2Fe-1S] desulfurated iron-sulfur cluster + Biotin + 5'-Deoxyadenosine + H+ + L-Methionine | cytosol | - | - | -
SUF [2Fe-2S] regeneration | [2Fe-1S] desulfurated iron-sulfur cluster + ATP + H2O + SufBCD scaffold complex + SufSE with bound sulfur => ADP + 5 H+ + Phosphate + SufBCD with bound [2Fe-2S] cluster + SufSE sulfur acceptor complex | cytosol | - | WP_092364173.1 and WP_092364185.1 and WP_092364194.1 and WP_092364378.1 and WP_092370846.1 | -
SUF [2Fe-2S] Synthesis II | ATP + FADH2 + 2 Fe2+ + H2O + SufBCD with bound [2Fe-2S] cluster + 2 SufSE with bound sulfur => ADP + FAD + 7 H+ + Phosphate + SufBCD with two bound [2Fe-2S] clusters + 2 SufSE sulfur acceptor complex | cytosol | - | - | -
SUF [4Fe-4S] Reduction | FADH2 + 2 H+ + SufBCD with two bound [2Fe-2S] clusters => FAD + SufBCD with bound [4Fe-4S] cluster | cytosol | - | WP_092364173.1 and WP_092364185.1 and WP_092364378.1 | -
SUF [4Fe-4S] Transfer | 4 H+ + SufBCD with bound [4Fe-4S] cluster => [4Fe-4S] iron-sulfur cluster + SufBCD scaffold complex | cytosol | - | WP_092362209.1 and WP_092364173.1 and WP_092364185.1 and WP_092364378.1 | -
SUF Cysteine desulfuration | L-Cysteine + SufSE sulfur acceptor complex => L-Alanine + SufSE with bound sulfur | cytosol | - | WP_092364194.1 and WP_092370846.1 | -
SUF [2Fe-2S] Transfer | 4 H+ + SufBCD with bound [2Fe-2S] cluster => [2Fe-2S] iron-sulfur cluster + SufBCD scaffold complex | cytosol | - | WP_092362209.1 and WP_092364173.1 and WP_092364185.1 and WP_092364378.1 | -
3-methyl-2-oxobutanoate hydroxymethyltransferase | 3-Methyl-2-oxobutanoate + H2O + 5,10-Methylenetetrahydrofolate => 2-Dehydropantoate + 5,6,7,8-Tetrahydrofolate | cytosol | 2.1.2.11 | WP_092365009.1 or WP_092369758.1 | -
2-dehydropantoate 2-reductase | 2-Dehydropantoate + H+ + NADPH => NADP+ + (R)-Pantoate | cytosol | 1.1.1.169 | WP_092366247.1 | -
NAD diphosphatase | H2O + NAD+ => AMP + 2 H+ + NMN | cytosol | 3.6.1.9 | WP_092361596.1 or WP_092364493.1 | -
Nicotinamide-nucleotide adenylyltransferase | ATP + H+ + NMN => NAD+ + Diphosphate | cytosol | 2.7.7.18 | WP_092368160.1 | -
NAD kinase | ATP + NAD+ => ADP + H+ + NADP+ | cytosol | 2.7.1.23 | WP_092366929.1 | -
NAD synthase (nh3) | ATP + Deamino-NAD+ + Ammonium => AMP + H+ + NAD+ + Diphosphate | cytosol | 6.3.1.5 | WP_092368456.1 | -
Nicotinamidase | H2O + Nicotinamide => Nicotinate + Ammonium | cytosol | 3.5.1.19 | WP_092365027.1 | -
Nicotinic acid mononucleotide pyrophosphorylase | ATP + H2O + Nicotinate + 5-Phospho-alpha-D-ribose 1-diphosphate => ADP + Nicotinate D-ribonucleotide + Phosphate + Diphosphate | cytosol | 6.3.4.21 | WP_092365024.1 | -
Pyridoxal kinase | ATP + Pyridoxal => ADP + H+ + Pyridoxal 5'-phosphate | cytosol | 2.7.1.35 | - | -
Ribosylnicotinamide kinase | ATP + N Ribosylnicotinamide C11H15N2O5 => ADP + H+ + NMN | cytosol | 2.7.1.22 | WP_092366449.1 | -
(L-seryl)adenylate synthase | ATP + H+ + L-Serine <=> Diphosphate + L-seryl-AMP | cytosol | - | WP_092362472.1 | -

Genes: WP_092368160.1, WP_092366819.1, WP_092362494.1, WP_092363378.1, WP_092366926.1, WP_092369993.1, WP_092371637.1, WP_092371658.1, WP_092362020.1, WP_092367899.1, WP_092368805.1, WP_092370822.1, WP_092368196.1, WP_092368199.1, WP_092368202.1, WP_092368225.1, WP_092362901.1, WP_092370819.1, WP_092368048.1, WP_092364466.1, WP_092365322.1, WP_092364679.1, WP_092366290.1, WP_092364753.1, WP_092368331.1, WP_092364934.1, WP_092366688.1, WP_092366662.1, WP_092362807.1, WP_092368227.1, WP_092370078.1, WP_092362392.1, WP_092369916.1, WP_092361398.1, WP_092364436.1, WP_092364984.1, WP_092367718.1, WP_092371121.1, WP_092365171.1, WP_092365352.1, WP_092366247.1, WP_092361617.1, WP_092370081.1, WP_092370647.1, WP_092362491.1, WP_092371112.1, WP_092362470.1, WP_092367941.1, WP_092365131.1, WP_092367186.1, WP_092367697.1, WP_092367721.1, WP_092369904.1, WP_092368474.1, WP_092370831.1, WP_092362746.1, WP_092371608.1, WP_092368393.1, WP_092363101.1, WP_092366807.1, WP_092363796.1, WP_092365216.1, WP_092369910.1, WP_092364170.1, WP_092365534.1, WP_092366196.1, WP_092364343.1, WP_092361881.1, WP_092363699.1, WP_092365009.1, WP_092369758.1, WP_092368151.1, WP_092368098.1, WP_092368101.1, WP_092361596.1, WP_092364493.1, WP_092366929.1, WP_092368456.1, WP_092365024.1, WP_092365027.1, WP_092365006.1, WP_092371264.1, WP_092361703.1, WP_092369898.1, WP_092362953.1, WP_092363743.1, WP_092368411.1, WP_092361713.1, WP_092364523.1, WP_092365341.1, WP_092363537.1, WP_092362014.1, WP_092366287.1, WP_092366449.1, WP_092364173.1, WP_092364185.1, WP_092364194.1, WP_092364378.1, WP_092370846.1, WP_092362209.1, WP_092362472.1, WP_092367960.1, WP_092361941.1, WP_092370343.1, WP_092365207.1, WP_092365204.1, WP_092361621.1, WP_092367060.1, WP_092368069.1